Organism: Physcomitrium patens
Source: MapMan bin assignment (MapMan 3, cosmoss V1.6)

Genes assigned to this bin (12):
Pp1s10_319V6.1, Pp1s122_100V6.1, Pp1s124_156V6.1, Pp1s156_120V6.1, Pp1s199_73V6.1, Pp1s199_73V6.2, Pp1s26_271V6.1, Pp1s539_1V6.1, Pp1s80_62V6.1, Pp1s87_179V6.1, Pp1s88_199V6.1, Pp1s9_207V6.1

MapMan bin: cell > unspecified
Identifier: 31.99
Parent bin: cell
